Type III secretion system in Pseudemcibacter aquimaris Y4

Genome GCF_028869115.1 (Alphaproteobacteria); 4 of 37 orthologous groups present.

- MltE, Lytic murein transglycosylase or regulatory protein (may contain LysM/invasin domain), includes type III secretion system proteins IagB/IpgF/YsaH (COG0741): KW060_RS07345 (WP_249034163.1, 592 aa)
- SctN, Flagellar biosynthesis/Type III secretion system ATPase FliI/YscN/InvC/EscN, SctN family (COG1157): KW060_RS01590 (WP_274757309.1, 276 aa), KW060_RS01595 (WP_250646713.1, 180 aa)
- SctQ, Flagellar biosynthesis/Type III secretion system protein FliN/YscQ/SpaO/HrcQ, SctQ family (COG1886): KW060_RS03305 (WP_249034948.1, 86 aa)
- YlqH, Type III secretion system substrate exporter, FlhB-like (COG2257): KW060_RS05130 (WP_249035303.1, 115 aa)
Not found in this genome: FlgN (COG3418), LcrH (COG6021), LcrQ (COG6030), SctA (COG6009), SctB (COG6010), SctD (COG6011), SctE (COG5613), SctF (COG6012), SctG (COG3126), SctI (COG6013), SctJ (COG4669), SctK (COG6014), SctL (COG1317), SctO (COG6015), SctP (COG6016), SctR (COG4790), SctS (COG4794), SctT (COG4791), SctU (COG4792), SctV (COG4789), SctW (COG6017), SycN (COG6023), TyeA (COG6024), YopE (COG6025), YopH (COG5599), YopM (COG4886), YopP (COG6026), YopR (COG6028), YopT (COG6029), YscB (COG6020), YscE (COG6019), YscG (COG6018), YscX (COG6022)
